GDP-alpha-D-mannose biosynthesis in Plasmodium cynomolgi strain B

Class: Nucleotide-sugar biosynthesis. Proteins placed by automatic annotation (unreviewed entries).

Sub-pathway: alpha-D-mannose 1-phosphate from D-fructose 6-phosphate
Step 2 of 2: phosphomannomutase (EC 5.4.2.8). Genes: PCYB_061170 (K6UTF8)
  alpha-D-mannose 1-phosphate = D-mannose 6-phosphate [RHEA:11140]

Not placed at a step:
Other members. Genes: PCYB_012520 (K6UPJ8), PCYB_133630 (K6UXL4)
